Organism: Oryza alta
Source: MapMan bin assignment (PLAZA 5.0)

Genes assigned to this bin (7):
GWHGAZTO010642, GWHGAZTO013864, GWHGAZTO034026, GWHGAZTO062815, GWHGAZTO062816, GWHGAZTO065773, GWHGAZTO082976

MapMan bin: Lipid metabolism > lipid trafficking > endoplasmic reticulum-plastid lipid transfer > long-chain acyl-CoA synthetase (LACS9)
Identifier: 5.8.2.5
Parent bin: Lipid metabolism > lipid trafficking > endoplasmic reticulum-plastid lipid transfer
